One subsystem of EMBL GEMs Lysinimicrobium rhizosphaerae NBRC 109397, a genome-scale metabolic model of Lysinimicrobium rhizosphaerae NBRC 109397: 3 reactions and 3 genes.
The model file names no subsystems; reactions are grouped by the subsystem or pathway that their identifiers have in BiGG, VMH, KEGG or MetaCyc, so a group may be only a fragment of its pathway.

- H2O + Nicotinamide adenine dinucleotide + 2-Hydroxy-5-carboxymethylmuconate-Semialdehyde → 2 H+ + Nicotinamide adenine dinucleotide - reduced + 5-Carboxymethyl-2-hydroxymuconate in the cytosol. 4 carboxy 2 hydroxymuconate 6 semialdehyde dehydrogenase (EC 1.2.1.60), no gene assigned.
- 5-Carboxymethyl-2-hydroxymuconate → 5-Carboxy-2-oxohept-3-enedioate in the cytosol. 5 carboxymethyl 2 hydroxymuconate delta isomerase (EC 5.3.3.10), no gene assigned.
- 2-Hydroxyhepta-2-4-dienedioate ⇌ 2-Oxohept-3-ene-1,7-dioate in the cytosol. 2-hydroxyhepta-2,4-diene-1,7-dioate isomerase, encoded by WP_062312311.1 or WP_062312313.1 or WP_062314955.1.

Genes: WP_062312311.1, WP_062312313.1, WP_062314955.1

Subsystem: Tyrosine metabolism